One subsystem of EMBL GEMs Kribbella flavida DSM 17836, a genome-scale metabolic model of Kribbella flavida DSM 17836: 4 reactions and 2 genes.
The model file names no subsystems; reactions are grouped by the subsystem or pathway that their identifiers have in BiGG, VMH, KEGG or MetaCyc, so a group may be only a fragment of its pathway.

1. Alpha-glucuronidase, de-branching xylan
   H2O + Xylan (4 backbone units, 1 glcur side chain) <-> D-Glucuronate + Xylotetraose  (cytosol)

2. Exo-xylosidase
   3 H2O + Xylotetraose <-> 4 D-Xylose  (cytosol)
   Genes: WP_012920927.1 or WP_012921816.1

3. Exo-xylosidase
   2 H2O + Xylotriose <-> 3 D-Xylose  (cytosol)
   Genes: WP_012920927.1 or WP_012921816.1

4. Exo-xylosidase
   H2O + Xylobiose <-> 2 D-Xylose  (cytosol)
   Genes: WP_012920927.1 or WP_012921816.1

Subsystem: Xylan Metabolism